Organism: Homo sapiens

Predicted complexes listed under this subunit:
- [this subunit], CLEC3A [hu.MAP2]

Subunit: RNASEH1